Peptidoglycan recycling in Kribbella jiaozuonensis

Class: Cell wall biogenesis. Proteins placed by automatic annotation (unreviewed entries).

Member: anhydro-N-acetylmuramic acid kinase (EC 2.7.1.170). Genes: anmK (FDA38_23110, A0A4U3LTY7)
  1,6-anhydro-N-acetyl-beta-muramate + ATP + H2O = N-acetyl-D-muramate 6-phosphate + ADP + H(+) [RHEA:24952]
